Glycogen biosynthesis in Pseudoalteromonas piscicida

Class: Glycan biosynthesis. Proteins placed by automatic annotation (unreviewed entries).

Member: glucose-1-phosphate adenylyltransferase (EC 2.7.7.27). Genes: glgC (CEX98_05775, A0A2A5JTM4)
  alpha-D-glucose 1-phosphate + ATP + H(+) = ADP-alpha-D-glucose + diphosphate [RHEA:12120]
Other members. Genes: glgB (CEX98_05760, A0A2A5JTC5)
